# Mismatch repair - Vibrio anguillarum NB10
KEGG pathway vau03430
Organism: Vibrio anguillarum NB10 (Prokaryotes > Bacteria > other Gammaproteobacteria > Vibrio)
The steps and any description are KEGG's general ones. This genome's genes are matched to them by orthology.
Class: Genetic Information Processing > Replication and repair

Genes:
  mutS (VANGNB10_cI0441c): DNA mismatch repair protein MutS [K03555]
  mutL (VANGNB10_cI0228): DNA mismatch repair protein mutL [K03572]
  mutH (VANGNB10_cI0567c): DNA mismatch repair protein mutH [K03573]
  uvrD (VANGNB10_cI2601c): DNA helicase II UvrD [K03657; EC 5.6.2.4]
  sbcB (VANGNB10_cI1538): exodeoxyribonuclease I [K01141; EC 3.1.11.1]
  xseA (VANGNB10_cI0679c): Exodeoxyribonuclease 7 large subunit [K03601; EC 3.1.11.6]
  xseB (VANGNB10_cI0767c): Exodeoxyribonuclease 7 small subunit [K03602; EC 3.1.11.6]
  recJ (VANGNB10_cI0479): single-stranded-DNA-specific exonuclease RecJ [K07462; EC 3.1.-.-]
  ssb (VANGNB10_cI0275): single-stranded DNA-binding protein [K03111]
  dnaE (VANGNB10_cI2032c): DNA polymerase III, alpha chain [K02337; EC 2.7.7.7]
  dnaN (VANGNB10_cI0011): DNA polymerase III subunit beta-subunit [K02338; EC 2.7.7.7]
  dnaZX (VANGNB10_cI0928): DNA polymerase III, gamma/tau subunits [K02343; EC 2.7.7.7]
  holA (VANGNB10_cI0829c): DNA polymerase III subunit delta [K02340; EC 2.7.7.7]
  VANGNB10_cI1828c: DNA polymerase III, delta prime subunit [K02341; EC 2.7.7.7]
  dnaQ (VANGNB10_cI2020c): DNA polymerase III, subunit epsilon [K02342; EC 2.7.7.7]
  VANGNB10_cI1353c: Putative DNA polymerase III, epsilon subunit [K02342; EC 2.7.7.7]
  VANGNB10_cII0418c: putative exonuclease [K02342; EC 2.7.7.7]
  VANGNB10_cI1415: putative exonuclease [K02342; EC 2.7.7.7]
  VANGNB10_cI2462: Putative DNA polymerase III, epsilon subunit [K02342; EC 2.7.7.7]
  VANGNB10_cII0004: putative uncharacterized protein [K02345; EC 2.7.7.7]
  holC (VANGNB10_cI2257): DNA polymerase III subunit chi [K02339; EC 2.7.7.7]
  VANGNB10_cI0555: DNA polymerase III, psi subunit [K02344; EC 2.7.7.7]
  ligA (VANGNB10_cI0845): DNA ligase [K01972; EC 6.5.1.2]
  dam (VANGNB10_cI2380c): deoxyadenosyl-methyltransferase [K06223; EC 2.1.1.72]
